Pyruvate fermentation to lactate in Arabidopsis lyrata subsp. lyrata

Class: Fermentation. Proteins placed by automatic annotation (unreviewed entries).

Sub-pathway: (S)-lactate from pyruvate
Step 1 of 1: L-lactate dehydrogenase (EC 1.1.1.27). Genes: ARALYDRAFT_493149 (D7MC09)
  (S)-lactate + NAD(+) = pyruvate + NADH + H(+) [RHEA:23444]
